Organism: Homo sapiens
Evidence: text mining, prediction, high-throughput screens or automatic expansion of pathway diagrams; not curated as such by hand

Text-mined or predicted regulation:
1. Transcription factors without a cited paper, each regulates transcription of [this gene product]: GATA3 [PAZAR, DoRothEA confidence D]

Target: OR2A1
Identifier: Q8NGT9
Protein name: Olfactory receptor 2A1/2A42